One subsystem of AGORA2 Geobacillus stearothermophilus ATCC 7953, a genome-scale metabolic model of Geobacillus stearothermophilus ATCC 7953, version 2.01: 139 reactions and 21 genes.
Reactions are grouped by the subsystem they have in other AGORA2 strains.

1. 14-methyl-hexa-decanoyl-ACP[acyl-carrier-protein] transferase, EC 2.3.1.180
   14-methyl-hexa-decanoyl-ACP + Coenzyme A ⇌ acyl carrier protein + fa12coa,Anteiso-C17:0 CoA Anteisoheptadecanoyl-CoA  (cytoplasm)
   Genes: g.241233.CDS.1513

2. 2-methylbutanoyl-CoA[acyl-carrier-protein] transferase, EC 2.3.1.180
   2-methylbutanoyl-CoA(4-) + acyl carrier protein ⇌ 2-methylbutanoyl-ACP,2-methylbutyryl-ACP + Coenzyme A  (cytoplasm)
   Genes: g.241233.CDS.1513

3. 12-methyl-tetra-decanoyl-ACP[acyl-carrier-protein] transferase, EC 2.3.1.180
   12-methyl-tetra-decanoyl-ACP + Coenzyme A ⇌ acyl carrier protein + fa4coa,Anteiso-C15:0 CoA Anteisopentadecanoyl-CoA  (cytoplasm)
   Genes: g.241233.CDS.1513

4. 2-methylpropionyl-CoA[acyl-carrier-protein] transferase, EC 2.3.1.180
   acyl carrier protein + isobutyryl-CoA(4-) ⇌ 2-methylpropionyl-ACP,isobutyryl-ACP + Coenzyme A  (cytoplasm)
   Genes: g.241233.CDS.1513

5. 14-methyl-pentadecanoyl-ACP[acyl-carrier-protein] transferase, EC 2.3.1.180
   14-methyl-pentadecanoyl-ACP + Coenzyme A ⇌ acyl carrier protein + fa6coa,Iso-C16:0 CoA Isohexadecanoyl-CoA  (cytoplasm)
   Genes: g.241233.CDS.1513

6. 15-methyl-hexa-decanoyl-ACP[acyl-carrier-protein] transferase, EC 2.3.1.180
   15-methyl-hexa-decanoyl-ACP + Coenzyme A ⇌ acyl carrier protein + fa11coa, Iso-C17:0 CoA Isoheptadecanoyl-CoA  (cytoplasm)
   Genes: g.241233.CDS.1513

7. 13-methyl-tetra-decanoyl-ACP[acyl-carrier-protein] transferase, EC 2.3.1.180
   13-methyl-tetra-decanoyl-ACP + Coenzyme A ⇌ acyl carrier protein + fa3coa,Iso-C15:0 CoA Isopentadecanoyl-CoA  (cytoplasm)
   Genes: g.241233.CDS.1513

8. 12-methyl-tridecanoyl-ACP[acyl-carrier-protein] transferase, EC 2.3.1.180
   12-methyl-tridecanoyl-ACP + Coenzyme A ⇌ acyl carrier protein + fa1coa,Iso-C14:0 CoA Isotetradecanoyl-CoA  (cytoplasm)
   Genes: g.241233.CDS.1513

9. 3-methylbutanoyl-CoA[acyl-carrier-protein] transferase, EC 2.3.1.180
   acyl carrier protein + Isovaleryl-CoA ⇌ 3-methylbutanoyl-ACP,isovaleryl-ACP + Coenzyme A  (cytoplasm)
   Genes: g.241233.CDS.1513

10. hexadecanoyl-ACP[acyl-carrier-protein] transferase, EC 2.3.1.180
   Coenzyme A + Palmitoyl-ACP (n-C16:0ACP) ⇌ acyl carrier protein + Palmitoyl-CoA (n-C16:0CoA)  (cytoplasm)
   Genes: g.241233.CDS.1513

11. stearyl-ACP[acyl-carrier-protein] transferase, EC 2.3.1.180
   Coenzyme A + Octadecanoyl-ACP (n-C18:0ACP) ⇌ acyl carrier protein + Stearoyl-CoA (n-C18:0CoA)  (cytoplasm)
   Genes: g.241233.CDS.1513

12. tetradecanoyl-ACP[acyl-carrier-protein] transferase, EC 2.3.1.180
   Coenzyme A + Myristoyl-ACP (n-C14:0ACP) ⇌ acyl carrier protein + Tetradecanoyl-CoA (n-C14:0CoA)  (cytoplasm)
   Genes: g.241233.CDS.1513

13. myristoyl-1-acylglycerol-3-phosphate O-acyltransferase, EC 2.3.1.51
   1-tetradecanoyl-sn-glycerol 3-phosphate + Tetradecanoyl-CoA (n-C14:0CoA) → Coenzyme A + 1,2-ditetradecanoyl-sn-glycerol 3-phosphate  (cytoplasm)
   Genes: g.241233.CDS.560

14. CDP-diacylglycerol synthetase (n-C14:0), EC 2.7.7.41
   CTP + proton + 1,2-ditetradecanoyl-sn-glycerol 3-phosphate → CDP-1,2-ditetradecanoylglycerol + Diphosphate  (cytoplasm)
   Genes: g.241233.CDS.2363

15. Phosphatidylglycerol synthase (n-C14:0), EC 2.7.8.5
   CDP-1,2-ditetradecanoylglycerol + Glycerol 3-phosphate → CMP + proton + Phosphatidylglycerophosphate (ditetradecanoyl, n-C14:0)  (cytoplasm)
   Genes: g.241233.CDS.2203

16. Phosphatidylserine syntase (n-C14:0), EC 2.7.8.8
   CDP-1,2-ditetradecanoylglycerol + L-serine → CMP + proton + phosphatidylserine (ditetradecanoyl, n-C14:0)  (cytoplasm)
   Genes: g.241233.CDS.1126

17. Phosphatidylserine decarboxylase (n-C14:0), EC 4.1.1.65
   proton + phosphatidylserine (ditetradecanoyl, n-C14:0) → Carbon dioxide + phosphatidylethanolamine (ditetradecanoyl, n-C14:0)  (cytoplasm)
   Genes: g.241233.CDS.1314

18. stearoyl-1-acylglycerol-3-phosphate O-acyltransferase, EC 2.3.1.51
   1-octadecanoyl-sn-glycerol 3-phosphate + Stearoyl-CoA (n-C18:0CoA) → Coenzyme A + 1,2-dioctadecanoyl-sn-glycerol 3-phosphate  (cytoplasm)
   Genes: g.241233.CDS.560

19. CDP-diacylglycerol synthetase (n-C18:0), EC 2.7.7.41
   CTP + proton + 1,2-dioctadecanoyl-sn-glycerol 3-phosphate → CDP-1,2-dioctadecanoylglycerol + Diphosphate  (cytoplasm)
   Genes: g.241233.CDS.2363

20. Phosphatidylglycerol synthase (n-C18:0), EC 2.7.8.5
   CDP-1,2-dioctadecanoylglycerol + Glycerol 3-phosphate → CMP + proton + Phosphatidylglycerophosphate (dioctadecanoyl, n-C18:0)  (cytoplasm)
   Genes: g.241233.CDS.2203

21. phosphatidylglycerol phosphate phosphatase (n-C18:0), EC 3.1.3.27
   Water + Phosphatidylglycerophosphate (dioctadecanoyl, n-C18:0) → Phosphatidylglycerol (dioctadecanoyl, n-C18:0) + hydrogenphosphate  (cytoplasm)

22. stearoyl-cardiolipin synthase, EC 2.7.8.-
   2 Phosphatidylglycerol (dioctadecanoyl, n-C18:0) ⇌ cardiolipin (tetraoctadecanoyl, n-C18:0) + Glycerol  (cytoplasm)
   Genes: g.241233.CDS.1826 or g.241233.CDS.3015

23. myristoyl-cardiolipin synthase, EC 2.7.8.-
   2 Phosphatidylglycerol (ditetradecanoyl, n-C14:0) ⇌ cardiolipin (tetratetradecanoyl, n-C14:0) + Glycerol  (cytoplasm)
   Genes: g.241233.CDS.1826 or g.241233.CDS.3015

24. palmitoyl-cardiolipin synthase, EC 2.7.8.-
   2 Phosphatidylglycerol (dihexadecanoyl, n-C16:0) ⇌ cardiolipin (tetrahexadecanoyl, n-C16:0) + Glycerol  (cytoplasm)
   Genes: g.241233.CDS.1826 or g.241233.CDS.3015

25. anteisopentadecanoyl-cardiolipin synthase, EC 2.7.8.-
   2 Phosphatidylglycerol (12-methyl-tetradecanoyl, anteiso-C15) ⇌ cardiolipin (12-methyl-tetradecanoyl, anteiso-C15) + Glycerol  (cytoplasm)
   Genes: g.241233.CDS.3015 or g.241233.CDS.1826

26. anteisoheptadecanoyl-cardiolipin synthase, EC 2.7.8.-
   2 Phosphatidylglycerol (14-methyl-hexadecanoyl, anteiso-C17) ⇌ cardiolipin (14-methyl-hexadecanoyl, anteiso-C17) + Glycerol  (cytoplasm)
   Genes: g.241233.CDS.3015 or g.241233.CDS.1826

27. isotetradecanoyl-cardiolipin synthase, EC 2.7.8.-
   2 Phosphatidylglycerol (12-methyltridecanoyl, iso-C14) ⇌ cardiolipin (12-methyl-tridecanoyl, iso-C14) + Glycerol  (cytoplasm)
   Genes: g.241233.CDS.1826 or g.241233.CDS.3015

28. isopentadecanoyl-cardiolipin synthase, EC 2.7.8.-
   2 Phosphatidylglycerol (13-methyltetradecanoyl, iso-C15) ⇌ cardiolipin (13-methyl-tetradecanoyl, iso-C15) + Glycerol  (cytoplasm)
   Genes: g.241233.CDS.1826 or g.241233.CDS.3015

29. isohexadecanoyl-cardiolipin synthase, EC 2.7.8.-
   2 Phosphatidylglycerol (14-methylpentadecanoyl, iso-C16) ⇌ cardiolipin (14-methyl-pentadecanoyl, iso-C16) + Glycerol  (cytoplasm)
   Genes: g.241233.CDS.1826 or g.241233.CDS.3015

30. isoheptadecanoyl-cardiolipin synthase, EC 2.7.8.-
   2 Phosphatidylglycerol (15-methyl-hexadecanoyl, iso-C17) ⇌ cardiolipin (15-methyl-hexadecanoyl, iso-C17) + Glycerol  (cytoplasm)
   Genes: g.241233.CDS.1826 or g.241233.CDS.3015

31. Glycerol Kinase, EC 2.7.1.30
   ATP + Glycerol → ADP + Glycerol 3-phosphate + proton  (cytoplasm)
   Genes: g.241233.CDS.1292

32. glycerol-3-phosphate acyltransferase (C12:0), EC 2.3.1.15
   Dodecanoyl-ACP (n-C12:0ACP) + Glycerol 3-phosphate → 1-acyl-sn-glycerol 3-phosphate(2-) + acyl carrier protein  (cytoplasm)
   Genes: g.241233.CDS.881 and (g.241233.CDS.1572 or g.241233.CDS.1507)

33. 1-tetradecanoyl-sn-glycerol 3-phosphate O-acyltransferase (n-C12:0), EC 2.3.1.51
   1-acyl-sn-glycerol 3-phosphate(2-) + Dodecanoyl-ACP (n-C12:0ACP) → acyl carrier protein + 1,2-didodecanoyl-sn-glycerol 3-phosphate  (cytoplasm)
   Genes: g.241233.CDS.560

34. CDP-diacylglycerol synthetase (n-C12:0), EC 2.7.7.41
   CTP + proton + 1,2-didodecanoyl-sn-glycerol 3-phosphate → CDP-1,2-didodecanoylglycerol + Diphosphate  (cytoplasm)
   Genes: g.241233.CDS.2363

35. Phosphatidylglycerol synthase (n-C12:0), EC 2.7.8.5
   CDP-1,2-didodecanoylglycerol + Glycerol 3-phosphate → CMP + proton + Phosphatidylglycerophosphate (didodecanoyl, n-C12:0)  (cytoplasm)
   Genes: g.241233.CDS.2203

36. Phosphatidylserine syntase (n-C12:0), EC 2.7.8.8
   CDP-1,2-didodecanoylglycerol + L-serine → CMP + proton + phosphatidylserine (didodecanoyl, n-C12:0)  (cytoplasm)
   Genes: g.241233.CDS.1126

37. Phosphatidylserine decarboxylase (n-C12:0), EC 4.1.1.65
   proton + phosphatidylserine (didodecanoyl, n-C12:0) → Carbon dioxide + phosphatidylethanolamine (didodecanoyl, n-C12:0)  (cytoplasm)
   Genes: g.241233.CDS.1314

38. glycerol-3-phosphate acyltransferase (C14:0), EC 2.3.1.15
   Glycerol 3-phosphate + Myristoyl-ACP (n-C14:0ACP) → 1-tetradecanoyl-sn-glycerol 3-phosphate + acyl carrier protein  (cytoplasm)
   Genes: (g.241233.CDS.1572 or g.241233.CDS.1507) and g.241233.CDS.881

39. 1-tetradecanoyl-sn-glycerol 3-phosphate O-acyltransferase (n-C14:0), EC 2.3.1.51
   1-tetradecanoyl-sn-glycerol 3-phosphate + Myristoyl-ACP (n-C14:0ACP) → acyl carrier protein + 1,2-ditetradecanoyl-sn-glycerol 3-phosphate  (cytoplasm)
   Genes: g.241233.CDS.560

40. glycerol-3-phosphate acyltransferase (C14:1), EC 2.3.1.15
   Glycerol 3-phosphate + cis-tetradec-7-enoyl-[acyl-carrier protein] (n-C14:1) → 1-tetradec-7-enoyl-sn-glycerol 3-phosphate + acyl carrier protein  (cytoplasm)
   Genes: (g.241233.CDS.1507 or g.241233.CDS.1572) and g.241233.CDS.881

41. 1-tetradec-7-enoyl-sn-glycerol 3-phosphate O-acyltransferase (n-C14:1), EC 2.3.1.51
   1-tetradec-7-enoyl-sn-glycerol 3-phosphate + cis-tetradec-7-enoyl-[acyl-carrier protein] (n-C14:1) → acyl carrier protein + 1,2-ditetradec-7-enoyl-sn-glycerol 3-phosphate  (cytoplasm)
   Genes: g.241233.CDS.560

42. CDP-diacylglycerol synthetase (n-C14:1), EC 2.7.7.41
   CTP + proton + 1,2-ditetradec-7-enoyl-sn-glycerol 3-phosphate → CDP-1,2-ditetradec-7-enoylglycerol + Diphosphate  (cytoplasm)
   Genes: g.241233.CDS.2363

43. Phosphatidylglycerol synthase (n-C14:1), EC 2.7.8.5
   CDP-1,2-ditetradec-7-enoylglycerol + Glycerol 3-phosphate → CMP + proton + Phosphatidylglycerophosphate (ditetradec-7-enoyl, n-C14:1)  (cytoplasm)
   Genes: g.241233.CDS.2203

44. Phosphatidylserine syntase (n-C14:1), EC 2.7.8.8
   CDP-1,2-ditetradec-7-enoylglycerol + L-serine → CMP + proton + phosphatidylserine (ditetradec-7-enoyl, n-C14:1)  (cytoplasm)
   Genes: g.241233.CDS.1126

45. Phosphatidylserine decarboxylase (n-C14:1), EC 4.1.1.65
   proton + phosphatidylserine (ditetradec-7-enoyl, n-C14:1) → Carbon dioxide + phosphatidylethanolamine (ditetradec-7-enoyl, n-C14:1)  (cytoplasm)
   Genes: g.241233.CDS.1314

46. glycerol-3-phosphate acyltransferase (C16:0), EC 2.3.1.15
   Glycerol 3-phosphate + Palmitoyl-ACP (n-C16:0ACP) → 1-hexadecanoyl-sn-glycerol 3-phosphate + acyl carrier protein  (cytoplasm)
   Genes: g.241233.CDS.881 and (g.241233.CDS.1572 or g.241233.CDS.1507)

47. palmitoyl-1-acylglycerol-3-phosphate O-acyltransferase, EC 2.3.1.51
   1-hexadecanoyl-sn-glycerol 3-phosphate + Palmitoyl-CoA (n-C16:0CoA) → Coenzyme A + 1,2-dihexadecanoyl-sn-glycerol 3-phosphate  (cytoplasm)
   Genes: g.241233.CDS.560

48. CDP-diacylglycerol synthetase (n-C16:0), EC 2.7.7.41
   CTP + proton + 1,2-dihexadecanoyl-sn-glycerol 3-phosphate → CDP-1,2-dihexadecanoylglycerol + Diphosphate  (cytoplasm)
   Genes: g.241233.CDS.2363

49. Phosphatidylglycerol synthase (n-C16:0), EC 2.7.8.5
   CDP-1,2-dihexadecanoylglycerol + Glycerol 3-phosphate → CMP + proton + Phosphatidylglycerophosphate (dihexadecanoyl, n-C16:0)  (cytoplasm)
   Genes: g.241233.CDS.2203

50. Phosphatidylserine syntase (n-C16:0), EC 2.7.8.8
   CDP-1,2-dihexadecanoylglycerol + L-serine → CMP + proton + phosphatidylserine (dihexadecanoyl, n-C16:0)  (cytoplasm)
   Genes: g.241233.CDS.1126

51. Phosphatidylserine decarboxylase (n-C16:0), EC 4.1.1.65
   proton + phosphatidylserine (dihexadecanoyl, n-C16:0) → Carbon dioxide + phosphatidylethanolamine (dihexadecanoyl, n-C16:0)  (cytoplasm)
   Genes: g.241233.CDS.1314

52. 1-hexadecanoyl-sn-glycerol 3-phosphate O-acyltransferase (n-C16:0), EC 2.3.1.51
   1-hexadecanoyl-sn-glycerol 3-phosphate + Palmitoyl-ACP (n-C16:0ACP) → acyl carrier protein + 1,2-dihexadecanoyl-sn-glycerol 3-phosphate  (cytoplasm)
   Genes: g.241233.CDS.560

53. glycerol-3-phosphate acyltransferase (C16:1), EC 2.3.1.15
   Glycerol 3-phosphate + cis-hexadec-9-enoyl-[acyl-carrier protein] (n-C16:1) → 1-hexadec-9-enoyl-sn-glycerol 3-phosphate + acyl carrier protein  (cytoplasm)
   Genes: g.241233.CDS.881 and (g.241233.CDS.1572 or g.241233.CDS.1507)

54. 1-hexadec-7-enoyl-sn-glycerol 3-phosphate O-acyltransferase (n-C16:1), EC 2.3.1.51
   1-hexadec-9-enoyl-sn-glycerol 3-phosphate + cis-hexadec-9-enoyl-[acyl-carrier protein] (n-C16:1) → acyl carrier protein + 1,2-dihexadec-9-enoyl-sn-glycerol 3-phosphate  (cytoplasm)
   Genes: g.241233.CDS.560

55. CDP-diacylglycerol synthetase (n-C16:1), EC 2.7.7.41
   CTP + proton + 1,2-dihexadec-9-enoyl-sn-glycerol 3-phosphate → CDP-1,2-dihexadec-9-enoylglycerol + Diphosphate  (cytoplasm)
   Genes: g.241233.CDS.2363

56. Phosphatidylglycerol synthase (n-C16:1), EC 2.7.8.5
   CDP-1,2-dihexadec-9-enoylglycerol + Glycerol 3-phosphate → CMP + proton + Phosphatidylglycerophosphate (dihexadec-9-enoyl, n-C16:1)  (cytoplasm)
   Genes: g.241233.CDS.2203

57. Phosphatidylserine syntase (n-C16:1), EC 2.7.8.8
   CDP-1,2-dihexadec-9-enoylglycerol + L-serine → CMP + proton + phosphatidylserine (dihexadec-9-enoyl, n-C16:1)  (cytoplasm)
   Genes: g.241233.CDS.1126

58. Phosphatidylserine decarboxylase (n-C16:1), EC 4.1.1.65
   proton + phosphatidylserine (dihexadec-9-enoyl, n-C16:1) → Carbon dioxide + phosphatidylethanolamine (dihexadec-9enoyl, n-C16:1)  (cytoplasm)
   Genes: g.241233.CDS.1314

59. glycerol-3-phosphate acyltransferase (C18:0), EC 2.3.1.15
   Glycerol 3-phosphate + Octadecanoyl-ACP (n-C18:0ACP) → 1-octadecanoyl-sn-glycerol 3-phosphate + acyl carrier protein  (cytoplasm)
   Genes: g.241233.CDS.881 and (g.241233.CDS.1507 or g.241233.CDS.1572)

60. 1-octadecanoyl-sn-glycerol 3-phosphate O-acyltransferase (n-C18:0), EC 2.3.1.51
   1-octadecanoyl-sn-glycerol 3-phosphate + Octadecanoyl-ACP (n-C18:0ACP) → acyl carrier protein + 1,2-dioctadecanoyl-sn-glycerol 3-phosphate  (cytoplasm)
   Genes: g.241233.CDS.560

61. Phosphatidate phosphatase (n-C18:0), EC 3.1.3.4
   Water + 1,2-dioctadecanoyl-sn-glycerol 3-phosphate → 1,2-Diacyl-sn-glycerol (dioctadecanoyl, n-C18:0) + hydrogenphosphate  (cytoplasm)

62. diacylglycerol kinase (n-C18:0), EC 2.7.1.107
   1,2-Diacyl-sn-glycerol (dioctadecanoyl, n-C18:0) + ATP → ADP + proton + 1,2-dioctadecanoyl-sn-glycerol 3-phosphate  (cytoplasm)
   Genes: g.241233.CDS.1011

63. glycerol-3-phosphate acyltransferase (C18:1), EC 2.3.1.15
   Glycerol 3-phosphate + cis-octadec-11-enoyl-[acyl-carrier protein] (n-C18:1) → 1-octadec-11-enoyl-sn-glycerol 3-phosphate + acyl carrier protein  (cytoplasm)
   Genes: g.241233.CDS.881 and (g.241233.CDS.1507 or g.241233.CDS.1572)

64. 1-octadec-7-enoyl-sn-glycerol 3-phosphate O-acyltransferase (n-C18:1), EC 2.3.1.51
   1-octadec-11-enoyl-sn-glycerol 3-phosphate + cis-octadec-11-enoyl-[acyl-carrier protein] (n-C18:1) → acyl carrier protein + 1,2-dioctadec-11-enoyl-sn-glycerol 3-phosphate  (cytoplasm)
   Genes: g.241233.CDS.560

65. CDP-diacylglycerol synthetase (n-C18:1), EC 2.7.7.41
   CTP + proton + 1,2-dioctadec-11-enoyl-sn-glycerol 3-phosphate → CDP-1,2-dioctadec-11-enoylglycerol + Diphosphate  (cytoplasm)
   Genes: g.241233.CDS.2363

66. Phosphatidylglycerol synthase (n-C18:1), EC 2.7.8.5
   CDP-1,2-dioctadec-11-enoylglycerol + Glycerol 3-phosphate → CMP + proton + Phosphatidylglycerophosphate (dioctadec-11-enoyl, n-C18:1)  (cytoplasm)
   Genes: g.241233.CDS.2203

67. Phosphatidylserine syntase (n-C18:1), EC 2.7.8.8
   CDP-1,2-dioctadec-11-enoylglycerol + L-serine → CMP + proton + phosphatidylserine (dioctadec-11-enoyl, n-C18:1)  (cytoplasm)
   Genes: g.241233.CDS.1126

68. Phosphatidylserine decarboxylase (n-C18:1), EC 4.1.1.65
   proton + phosphatidylserine (dioctadec-11-enoyl, n-C18:1) → Carbon dioxide + phosphatidylethanolamine (dioctadec-11-enoyl, n-C18:1)  (cytoplasm)
   Genes: g.241233.CDS.1314

69. anteisopentadecanoyl-glycerol-3-phosphate O-acyltransferase, EC 2.3.1.15
   fa4coa,Anteiso-C15:0 CoA Anteisopentadecanoyl-CoA + Glycerol 3-phosphate + proton → 1-anteisopentadecanoyl-sn-glycerol 3-phosphate (12-methyl-tetradecanoyl, anteiso-C15) + Coenzyme A  (cytoplasm)
   Genes: g.241233.CDS.881 and (g.241233.CDS.1572 or g.241233.CDS.1507)

70. anteisopentadecanoyl-1-acylglycerol-3-phosphate O-acyltransferase, EC 2.3.1.51
   1-anteisopentadecanoyl-sn-glycerol 3-phosphate (12-methyl-tetradecanoyl, anteiso-C15) + fa4coa,Anteiso-C15:0 CoA Anteisopentadecanoyl-CoA → Coenzyme A + proton + 1,2-dianteisopentadecanoyl-sn-glycerol 3-phosphate (12-methyl-tetradecanoyl, anteiso-C15)  (cytoplasm)
   Genes: g.241233.CDS.560

71. anteisopentadecanoyl-phosphatidate cytidylyltransferase, EC 2.7.7.41
   CTP + proton + 1,2-dianteisopentadecanoyl-sn-glycerol 3-phosphate (12-methyl-tetradecanoyl, anteiso-C15) → CDP-1,2-dianteisopentadecanoylglycerol (12-methyl-tetradecanoyl, anteiso-C15) + Diphosphate  (cytoplasm)
   Genes: g.241233.CDS.2363

72. anteisopentadecanoyl-CDPdiacylglycerolsn-glycerol-3-phosphate 3-phosphatidyltransferase, EC 2.7.8.5
   CDP-1,2-dianteisopentadecanoylglycerol (12-methyl-tetradecanoyl, anteiso-C15) + Glycerol 3-phosphate → CMP + proton + Phosphatidylglycerophosphate (12-methyl-tetradecanoyl, anteiso-C15)  (cytoplasm)
   Genes: g.241233.CDS.2203

73. anteisopentadecanoyl-CDPdiacylglycerol-serine O-phosphatidyltransferase, EC 2.7.8.8
   CDP-1,2-dianteisopentadecanoylglycerol (12-methyl-tetradecanoyl, anteiso-C15) + L-serine → CMP + proton + Phosphatidylserine (12-methyl-tetradecanoyl, anteiso-C15)  (cytoplasm)
   Genes: g.241233.CDS.1126

74. anteisopentadecanoyl-phosphatidylserine decarboxylase, EC 4.1.1.65
   proton + Phosphatidylserine (12-methyl-tetradecanoyl, anteiso-C15) → Carbon dioxide + Phosphatidylethanolamine (12-methyl-tetradecanoyl, anteiso-C15)  (cytoplasm)
   Genes: g.241233.CDS.1314

75. anteisoheptadecanoyl-glycerol-3-phosphate O-acyltransferase, EC 2.3.1.15
   fa12coa,Anteiso-C17:0 CoA Anteisoheptadecanoyl-CoA + Glycerol 3-phosphate → 1-anteisoheptadecanoyl-sn-glycerol 3-phosphate (14-methyl-hexadecanoyl, anteiso-C17) + Coenzyme A  (cytoplasm)
   Genes: g.241233.CDS.881 and (g.241233.CDS.1507 or g.241233.CDS.1572)

76. anteisoheptadecanoyl-1-acylglycerol-3-phosphate O-acyltransferase, EC 2.3.1.51
   1-anteisoheptadecanoyl-sn-glycerol 3-phosphate (14-methyl-hexadecanoyl, anteiso-C17) + fa12coa,Anteiso-C17:0 CoA Anteisoheptadecanoyl-CoA → Coenzyme A + 1,2-dianteisoheptadecanoyl-sn-glycerol 3-phosphate (14-methyl-hexadecanoyl, anteiso-C17)  (cytoplasm)
   Genes: g.241233.CDS.560

77. anteisoheptadecanoyl-phosphatidate cytidylyltransferase, EC 2.7.7.41
   CTP + proton + 1,2-dianteisoheptadecanoyl-sn-glycerol 3-phosphate (14-methyl-hexadecanoyl, anteiso-C17) → CDP-1,2-dianteisoheptadecanoylglycerol (14-methyl-hexadecanoyl, anteiso-C17) + Diphosphate  (cytoplasm)
   Genes: g.241233.CDS.2363

78. anteisoheptadecanoyl-CDPdiacylglycerolsn-glycerol-3-phosphate 3-phosphatidyltransferase, EC 2.7.8.5
   CDP-1,2-dianteisoheptadecanoylglycerol (14-methyl-hexadecanoyl, anteiso-C17) + Glycerol 3-phosphate → CMP + proton + Phosphatidylglycerophosphate (14-methyl-hexadecanoyl, anteiso-C17)  (cytoplasm)
   Genes: g.241233.CDS.2203

79. anteisoheptadecanoyl-Phosphatidylglycerophosphate phosphohydrolase, EC 3.1.3.27
   Water + Phosphatidylglycerophosphate (14-methyl-hexadecanoyl, anteiso-C17) → Phosphatidylglycerol (14-methyl-hexadecanoyl, anteiso-C17) + hydrogenphosphate  (cytoplasm)

80. anteisoheptadecanoyl-CDPdiacylglycerol-serine O-phosphatidyltransferase, EC 2.7.8.8
   CDP-1,2-dianteisoheptadecanoylglycerol (14-methyl-hexadecanoyl, anteiso-C17) + L-serine → CMP + proton + Phosphatidylserine (14-methyl-hexadecanoyl, anteiso-C17)  (cytoplasm)
   Genes: g.241233.CDS.1126

81. anteisoheptadecanoyl-phosphatidylserine decarboxylase, EC 4.1.1.65
   proton + Phosphatidylserine (14-methyl-hexadecanoyl, anteiso-C17) → Carbon dioxide + Phosphatidylethanolamine (14-methyl-hexadecanoyl, anteiso-C17)  (cytoplasm)
   Genes: g.241233.CDS.1314

82. anteisoheptadecanoyl-phosphatidic acid phosphatase, EC 3.1.3.4
   Water + 1,2-dianteisoheptadecanoyl-sn-glycerol 3-phosphate (14-methyl-hexadecanoyl, anteiso-C17) → 1,2-Dianteisoheptadecanoyl-sn-glycerol + hydrogenphosphate  (cytoplasm)

83. anteisoheptadecanoyl-UDP-glucosyltransferase (monoglucosyl)
   1,2-Dianteisoheptadecanoyl-sn-glycerol + UDPglucose ⇌ proton + Monoglucosyl-1,2 dianteisoheptadecanoylglycerol + UDP  (cytoplasm)
   Genes: g.241233.CDS.1977

84. anteisoheptadecanoyl-UDP-glucosyltransferase (diglucosyl)
   Monoglucosyl-1,2 dianteisoheptadecanoylglycerol + UDPglucose ⇌ Diglucosyl-1,2 dianteisoheptadecanoylglycerol + proton + UDP  (cytoplasm)
   Genes: g.241233.CDS.1977

85. anteisoheptadecanoyl-Diacylglycerol kinase, EC 2.7.1.107
   1,2-Dianteisoheptadecanoyl-sn-glycerol + ATP → ADP + proton + 1,2-dianteisoheptadecanoyl-sn-glycerol 3-phosphate (14-methyl-hexadecanoyl, anteiso-C17)  (cytoplasm)
   Genes: g.241233.CDS.1011

86. isotetradecanoyl-glycerol-3-phosphate O-acyltransferase, EC 2.3.1.15
   Glycerol 3-phosphate + proton + fa1coa,Iso-C14:0 CoA Isotetradecanoyl-CoA → 1-isotetradecanoyl-sn-glycerol 3-phosphate (12-methyl-tridecanoyl, iso-C14) + Coenzyme A  (cytoplasm)
   Genes: g.241233.CDS.881 and (g.241233.CDS.1507 or g.241233.CDS.1572)

87. isotetradecanoyl-1-acylglycerol-3-phosphate O-acyltransferase, EC 2.3.1.51
   1-isotetradecanoyl-sn-glycerol 3-phosphate (12-methyl-tridecanoyl, iso-C14) + fa1coa,Iso-C14:0 CoA Isotetradecanoyl-CoA → Coenzyme A + proton + 1,2-diisotetradecanoyl-sn-glycerol 3-phosphate (12-methyl-tridecanoyl, iso-C14)  (cytoplasm)
   Genes: g.241233.CDS.560

88. isotetradecanoyl-phosphatidate cytidylyltransferase, EC 2.7.7.41
   CTP + proton + 1,2-diisotetradecanoyl-sn-glycerol 3-phosphate (12-methyl-tridecanoyl, iso-C14) → CDP-1,2-diisotetradecanoylglycerol (12-methyl-tridecanoyl, iso-C14) + Diphosphate  (cytoplasm)
   Genes: g.241233.CDS.2363

89. isotetradecanoyl-CDPdiacylglycerolsn-glycerol-3-phosphate 3-phosphatidyltransferase, EC 2.7.8.5
   CDP-1,2-diisotetradecanoylglycerol (12-methyl-tridecanoyl, iso-C14) + Glycerol 3-phosphate → CMP + proton + Phosphatidylglycerophosphate (12-methyltridecanoyl, iso-C14)  (cytoplasm)
   Genes: g.241233.CDS.2203

90. isotetradecanoyl-CDPdiacylglycerol-serine O-phosphatidyltransferase, EC 2.7.8.8
   CDP-1,2-diisotetradecanoylglycerol (12-methyl-tridecanoyl, iso-C14) + L-serine → CMP + proton + Phosphatidylserine (12-methyl-tridecanoyl, iso-C14)  (cytoplasm)
   Genes: g.241233.CDS.1126

91. isotetradecanoyl-phosphatidylserine decarboxylase, EC 4.1.1.65
   proton + Phosphatidylserine (12-methyl-tridecanoyl, iso-C14) → Carbon dioxide + Phosphatidylethanolamine (12-methyl-tridecanoyl, iso-C14)  (cytoplasm)
   Genes: g.241233.CDS.1314

92. isopentadecanoyl-glycerol-3-phosphate O-acyltransferase, EC 2.3.1.15
   Glycerol 3-phosphate + proton + fa3coa,Iso-C15:0 CoA Isopentadecanoyl-CoA → 1-isopentadecanoyl-sn-glycerol 3-phosphate (13-methyl-tetradecanoyl, iso-C15) + Coenzyme A  (cytoplasm)
   Genes: g.241233.CDS.881 and (g.241233.CDS.1507 or g.241233.CDS.1572)

93. isopentadecanoyl-1-acylglycerol-3-phosphate O-acyltransferase, EC 2.3.1.51
   1-isopentadecanoyl-sn-glycerol 3-phosphate (13-methyl-tetradecanoyl, iso-C15) + fa3coa,Iso-C15:0 CoA Isopentadecanoyl-CoA → Coenzyme A + proton + 1,2-diisopentadecanoyl-sn-glycerol 3-phosphate (13-methyl-tetradecanoyl, iso-C15)  (cytoplasm)
   Genes: g.241233.CDS.560

94. isopentadecanoyl-phosphatidate cytidylyltransferase, EC 2.7.7.41
   CTP + proton + 1,2-diisopentadecanoyl-sn-glycerol 3-phosphate (13-methyl-tetradecanoyl, iso-C15) → CDP-1,2-diisopentadecanoylglycerol (13-methyl-tetradecanoyl, iso-C15) + Diphosphate  (cytoplasm)
   Genes: g.241233.CDS.2363

95. isopentadecanoyl-CDPdiacylglycerolsn-glycerol-3-phosphate 3-phosphatidyltransferase, EC 2.7.8.5
   CDP-1,2-diisopentadecanoylglycerol (13-methyl-tetradecanoyl, iso-C15) + Glycerol 3-phosphate → CMP + proton + Phosphatidylglycerophosphate (13-methyltetradecanoyl, iso-C15)  (cytoplasm)
   Genes: g.241233.CDS.2203

96. isopentadecanoyl-CDPdiacylglycerol-serine O-phosphatidyltransferase, EC 2.7.8.8
   CDP-1,2-diisopentadecanoylglycerol (13-methyl-tetradecanoyl, iso-C15) + L-serine → CMP + proton + Phosphatidylserine (13-methyl-tetradecanoyl, iso-C15)  (cytoplasm)
   Genes: g.241233.CDS.1126

97. isopentadecanoyl-phosphatidylserine decarboxylase, EC 4.1.1.65
   proton + Phosphatidylserine (13-methyl-tetradecanoyl, iso-C15) → Carbon dioxide + Phosphatidylethanolamine (13-methyl-tetradecanoyl, iso-C15)  (cytoplasm)
   Genes: g.241233.CDS.1314

98. isohexadecanoyl-glycerol-3-phosphate O-acyltransferase, EC 2.3.1.15
   Glycerol 3-phosphate + proton + fa6coa,Iso-C16:0 CoA Isohexadecanoyl-CoA → 1-isohexadecanoyl-sn-glycerol 3-phosphate (14-methyl-pentadecanoyl, iso-C16) + Coenzyme A  (cytoplasm)
   Genes: (g.241233.CDS.1572 or g.241233.CDS.1507) and g.241233.CDS.881

99. isohexadecanoyl-1-acylglycerol-3-phosphate O-acyltransferase, EC 2.3.1.51
   1-isohexadecanoyl-sn-glycerol 3-phosphate (14-methyl-pentadecanoyl, iso-C16) + fa6coa,Iso-C16:0 CoA Isohexadecanoyl-CoA → Coenzyme A + proton + 1,2-diisohexadecanoyl-sn-glycerol 3-phosphate (14-methyl-pentadecanoyl, iso-C16)  (cytoplasm)
   Genes: g.241233.CDS.560

100. isohexadecanoyl-phosphatidate cytidylyltransferase, EC 2.7.7.41
   CTP + proton + 1,2-diisohexadecanoyl-sn-glycerol 3-phosphate (14-methyl-pentadecanoyl, iso-C16) → CDP-1,2-diisohexadecanoylglycerol (14-methyl-pentadecanoyl, iso-C16) + Diphosphate  (cytoplasm)
   Genes: g.241233.CDS.2363

101. isohexadecanoyl-CDPdiacylglycerolsn-glycerol-3-phosphate 3-phosphatidyltransferase, EC 2.7.8.5
   CDP-1,2-diisohexadecanoylglycerol (14-methyl-pentadecanoyl, iso-C16) + Glycerol 3-phosphate → CMP + proton + Phosphatidylglycerophosphate (14-methylpentadecanoyl, iso-C16)  (cytoplasm)
   Genes: g.241233.CDS.2203

102. isohexadecanoyl-CDPdiacylglycerol-serine O-phosphatidyltransferase, EC 2.7.8.8
   CDP-1,2-diisohexadecanoylglycerol (14-methyl-pentadecanoyl, iso-C16) + L-serine → CMP + proton + Phosphatidylserine (14-methyl-pentadecanoyl, iso-C16)  (cytoplasm)
   Genes: g.241233.CDS.1126

103. isohexadecanoyl-phosphatidylserine decarboxylase, EC 4.1.1.65
   proton + Phosphatidylserine (14-methyl-pentadecanoyl, iso-C16) → Carbon dioxide + Phosphatidylethanolamine (14-methyl-pentadecanoyl, iso-C16)  (cytoplasm)
   Genes: g.241233.CDS.1314

104. isoheptadecanoyl-glycerol-3-phosphate O-acyltransferase, EC 2.3.1.15
   Glycerol 3-phosphate + fa11coa, Iso-C17:0 CoA Isoheptadecanoyl-CoA → 1-isoheptadecanoyl-sn-glycerol 3-phosphate (15-methyl-hexadecanoyl, iso-C17) + Coenzyme A  (cytoplasm)
   Genes: g.241233.CDS.881 and (g.241233.CDS.1507 or g.241233.CDS.1572)

105. isoheptadecanoyl-1-acylglycerol-3-phosphate O-acyltransferase, EC 2.3.1.51
   1-isoheptadecanoyl-sn-glycerol 3-phosphate (15-methyl-hexadecanoyl, iso-C17) + fa11coa, Iso-C17:0 CoA Isoheptadecanoyl-CoA → Coenzyme A + 1,2-diisoheptadecanoyl-sn-glycerol 3-phosphate (15-methyl-hexadecanoyl, iso-C17)  (cytoplasm)
   Genes: g.241233.CDS.560

106. isoheptadecanoyl-phosphatidate cytidylyltransferase, EC 2.7.7.41
   CTP + proton + 1,2-diisoheptadecanoyl-sn-glycerol 3-phosphate (15-methyl-hexadecanoyl, iso-C17) → CDP-1,2-diisoheptadecanoylglycerol (15-methyl-hexadecanoyl, iso-C17) + Diphosphate  (cytoplasm)
   Genes: g.241233.CDS.2363

107. isoheptadecanoyl-CDPdiacylglycerolsn-glycerol-3-phosphate 3-phosphatidyltransferase, EC 2.7.8.5
   CDP-1,2-diisoheptadecanoylglycerol (15-methyl-hexadecanoyl, iso-C17) + Glycerol 3-phosphate → CMP + proton + Phosphatidylglycerophosphate (15-methyl-hexadecanoyl, iso-C17)  (cytoplasm)
   Genes: g.241233.CDS.2203

108. isoheptadecanoyl-Phosphatidylglycerophosphate phosphohydrolase, EC 3.1.3.27
   Water + Phosphatidylglycerophosphate (15-methyl-hexadecanoyl, iso-C17) → Phosphatidylglycerol (15-methyl-hexadecanoyl, iso-C17) + hydrogenphosphate  (cytoplasm)

109. isoheptadecanoyl-CDPdiacylglycerol-serine O-phosphatidyltransferase, EC 2.7.8.8
   CDP-1,2-diisoheptadecanoylglycerol (15-methyl-hexadecanoyl, iso-C17) + L-serine → CMP + proton + Phosphatidylserine (15-methyl-hexadecanoyl, iso-C17)  (cytoplasm)
   Genes: g.241233.CDS.1126

110. isoheptadecanoyl-phosphatidylserine decarboxylase, EC 4.1.1.65
   proton + Phosphatidylserine (15-methyl-hexadecanoyl, iso-C17) → Carbon dioxide + Phosphatidylethanolamine (15-methyl-hexadecanoyl, iso-C17)  (cytoplasm)
   Genes: g.241233.CDS.1314

111. isoheptadecanoyl-phosphatidic acid phosphatase, EC 3.1.3.4
   Water + 1,2-diisoheptadecanoyl-sn-glycerol 3-phosphate (15-methyl-hexadecanoyl, iso-C17) → 1,2-Diisoheptadecanoyl-sn-glycerol + hydrogenphosphate  (cytoplasm)

112. isoheptadecanoyl-Diacylglycerol kinase, EC 2.7.1.107
   1,2-Diisoheptadecanoyl-sn-glycerol + ATP → ADP + proton + 1,2-diisoheptadecanoyl-sn-glycerol 3-phosphate (15-methyl-hexadecanoyl, iso-C17)  (cytoplasm)
   Genes: g.241233.CDS.1011

113. glycerol-3-phosphate cytidylyltransferase, EC 2.7.7.39
   CTP + Glycerol 3-phosphate + proton → CDPglycerol + Diphosphate  (cytoplasm)

114. Glycerol-3-Phosphate Dehydrogenase (NAD), EC 1.1.1.94
   Glycerol 3-phosphate + Nicotinamide adenine dinucleotide ⇌ Dihydroxyacetone phosphate + proton + Nicotinamide adenine dinucleotide - reduced  (cytoplasm)
   Genes: g.241233.CDS.526 or g.241233.CDS.526

115. Alkaline Phosphatase, EC 3.1.3.1
   Dihydroxyacetone phosphate + Water → glycerone + hydrogenphosphate  (cytoplasm)
   Genes: g.241233.CDS.2399

116. glycerol-3-phosphate dehydrogenase (NADP), EC 1.1.1.94
   Glycerol 3-phosphate + Nicotinamide adenine dinucleotide phosphate → Dihydroxyacetone phosphate + proton + Nicotinamide adenine dinucleotide phosphate - reduced  (cytoplasm)
   Genes: g.241233.CDS.526 or g.241233.CDS.526

117. glycerol-3-phosphate dehydrogenase (ubiquinone-8), EC 1.1.99.5
   Glycerol 3-phosphate + Ubiquinone-8 → Dihydroxyacetone phosphate + Ubiquinol-8  (cytoplasm)
   Genes: g.241233.CDS.262

118. glycerol-3-phosphate dehydrogenase (menaquinone-8), EC 1.1.99.5
   Glycerol 3-phosphate + Menaquinone 8 → Dihydroxyacetone phosphate + Menaquinol 8  (cytoplasm)
   Genes: g.241233.CDS.262

119. glycerol-3-phosphate dehydrogenase (demethylmenaquinone-8), EC 1.1.99.5
   2-Demethylmenaquinone 8 + Glycerol 3-phosphate → 2-Demethylmenaquinol 8 + Dihydroxyacetone phosphate  (cytoplasm)
   Genes: g.241233.CDS.262

120. glycerol 3 phosphate dehydrogenase FAD irreversible
   Flavin adenine dinucleotide oxidized + Glycerol 3-phosphate → Dihydroxyacetone phosphate + Flavin adenine dinucleotide reduced  (cytoplasm)
   Genes: g.241233.CDS.262

121. Phosphatidylserine syntase (n-C18:0), EC 2.7.8.8
   CDP-1,2-dioctadecanoylglycerol + L-serine → CMP + proton + phosphatidylserine (dioctadecanoyl, n-C18:0)  (cytoplasm)
   Genes: g.241233.CDS.1126

122. Phosphatidylserine decarboxylase (n-C18:0), EC 4.1.1.65
   proton + phosphatidylserine (dioctadecanoyl, n-C18:0) → Carbon dioxide + phosphatidylethanolamine (dioctadecanoyl, n-C18:0)  (cytoplasm)
   Genes: g.241233.CDS.1314

123. anteisopentadecanoyl-UDP-glucosyltransferase (monoglucosyl)
   1,2-Dianteisopentadecanoyl-sn-glycerol + UDPglucose ⇌ proton + Monoglucosyl-1,2 dianteisopentadecanoylglycerol + UDP  (cytoplasm)
   Genes: g.241233.CDS.1977

124. anteisopentadecanoyl-UDP-glucosyltransferase (diglucosyl)
   Monoglucosyl-1,2 dianteisopentadecanoylglycerol + UDPglucose ⇌ Diglucosyl-1,2 dianteisopentadecanoylglycerol + proton + UDP  (cytoplasm)
   Genes: g.241233.CDS.1977

125. apolipoprotein N acyl transferase, EC 2.3.1.-
   Acetyl-CoA + Water + 2,3,4,5-Tetrahydrodipicolinate ⇌ N Acetyl L 2 amino 6 oxopimelate + Coenzyme A  (cytoplasm)
   Genes: g.241233.CDS.2610

126. diacylglycerol kinase (n-C12:0), EC 2.7.1.107
   1,2-Diacyl-sn-glycerol (didodecanoyl, n-C12:0) + ATP → ADP + proton + 1,2-didodecanoyl-sn-glycerol 3-phosphate  (cytoplasm)
   Genes: g.241233.CDS.1011

127. diacylglycerol kinase (n-C14:0), EC 2.7.1.107
   1,2-Diacyl-sn-glycerol (ditetradecanoyl, n-C14:0) + ATP → ADP + proton + 1,2-ditetradecanoyl-sn-glycerol 3-phosphate  (cytoplasm)
   Genes: g.241233.CDS.1011

128. diacylglycerol kinase (n-C14:1), EC 2.7.1.107
   1,2-Diacyl-sn-glycerol (ditetradec-7-enoyl, n-C14:1) + ATP → ADP + proton + 1,2-ditetradec-7-enoyl-sn-glycerol 3-phosphate  (cytoplasm)
   Genes: g.241233.CDS.1011

129. diacylglycerol kinase (n-C16:0), EC 2.7.1.107
   1,2-Diacyl-sn-glycerol (dihexadecanoyl, n-C16:0) + ATP → ADP + proton + 1,2-dihexadecanoyl-sn-glycerol 3-phosphate  (cytoplasm)
   Genes: g.241233.CDS.1011

130. diacylglycerol kinase (n-C16:1), EC 2.7.1.107
   1,2-Diacyl-sn-glycerol (dihexadec-9-enoyl, n-C16:1) + ATP → ADP + proton + 1,2-dihexadec-9-enoyl-sn-glycerol 3-phosphate  (cytoplasm)
   Genes: g.241233.CDS.1011

131. diacylglycerol kinase (n-C18:1), EC 2.7.1.107
   1,2-Diacyl-sn-glycerol (dioctadec-11-enoyl, n-C18:1) + ATP → ADP + proton + 1,2-dioctadec-11-enoyl-sn-glycerol 3-phosphate  (cytoplasm)
   Genes: g.241233.CDS.1011

132. Glycerophosphodiester Phosphodiesterase (Glycerophosphocholine), EC 3.1.4.2, 3.1.4.46
   sn-Glycero-3-phosphocholine + Water → Choline + Glycerol 3-phosphate + proton  (cytoplasm)
   Genes: g.241233.CDS.2800 or g.241233.CDS.2036

133. Glycerophosphodiester phosphodiesterase (Glycerophosphoethanolamine), EC 3.1.4.46
   sn-Glycero-3-phosphoethanolamine + Water → Ethanolamine + Glycerol 3-phosphate + proton  (cytoplasm)
   Genes: g.241233.CDS.2800 or g.241233.CDS.2036

134. Glycerophosphodiester phosphodiesterase (Glycerophosphoglycerol), EC 3.1.4.46
   Glycerophosphoglycerol + Water → Glycerol 3-phosphate + Glycerol + proton  (cytoplasm)
   Genes: g.241233.CDS.2800 or g.241233.CDS.2036

135. anteisopentadecanoyl-Diacylglycerol kinase, EC 2.7.1.107
   1,2-Dianteisopentadecanoyl-sn-glycerol + ATP → ADP + proton + 1,2-dianteisopentadecanoyl-sn-glycerol 3-phosphate (12-methyl-tetradecanoyl, anteiso-C15)  (cytoplasm)
   Genes: g.241233.CDS.1011

136. isohexadecanoyl-Diacylglycerol kinase, EC 2.7.1.107
   1,2-Diisohexadecanoyl-sn-glycerol + ATP → ADP + proton + 1,2-diisohexadecanoyl-sn-glycerol 3-phosphate (14-methyl-pentadecanoyl, iso-C16)  (cytoplasm)
   Genes: g.241233.CDS.1011

137. isopentadecanoyl-Diacylglycerol kinase, EC 2.7.1.107
   1,2-Diisopentadecanoyl-sn-glycerol + ATP → ADP + proton + 1,2-diisopentadecanoyl-sn-glycerol 3-phosphate (13-methyl-tetradecanoyl, iso-C15)  (cytoplasm)
   Genes: g.241233.CDS.1011

138. isotetradecanoyl-Diacylglycerol kinase, EC 2.7.1.107
   1,2-Diisotetradecanoyl-sn-glycerol + ATP → ADP + proton + 1,2-diisotetradecanoyl-sn-glycerol 3-phosphate (12-methyl-tridecanoyl, iso-C14)  (cytoplasm)
   Genes: g.241233.CDS.1011

139. Phosphoethanolamine Cytidyltransferase, EC 2.7.7.14
   CTP + O-phosphonatoethanaminium(1-) + proton → CDP-ethanolamine(1-) + Diphosphate  (cytoplasm)
   Genes: g.241233.CDS.1246

Subsystem: Glycerophospholipid metabolism